Organism: Teredinibacter turnerae T7901. Proteins placed by automatic annotation (unreviewed entries).

Member: 3-oxoacyl-[acyl-carrier-protein] reductase (EC 1.1.1.100). Genes: fabG (TERTU_1720, C5BU58)
  a (3R)-hydroxyacyl-[ACP] + NADP(+) = a 3-oxoacyl-[ACP] + NADPH + H(+) [RHEA:17397]
Member: beta-ketoacyl-[acyl-carrier-protein] synthase I (EC 2.3.1.41). Genes: TERTU_0947 (C5BQA0), TERTU_4187 (C5BUM3)
  a fatty acyl-[ACP] + malonyl-[ACP] + H(+) = a 3-oxoacyl-[ACP] + holo-[ACP] + CO2 [RHEA:22836]
  (3Z)-decenoyl-[ACP] + malonyl-[ACP] + H(+) = 3-oxo-(5Z)-dodecenoyl-[ACP] + holo-[ACP] + CO2 [RHEA:54940]
Member: beta-ketoacyl-[acyl-carrier-protein] synthase I (EC 2.3.1.41); beta-ketoacyl-[acyl-carrier-protein] synthase II (EC 2.3.1.179). Genes: fabF (TERTU_1722, C5BU61)
  a fatty acyl-[ACP] + malonyl-[ACP] + H(+) = a 3-oxoacyl-[ACP] + holo-[ACP] + CO2 [RHEA:22836]
  (9Z)-hexadecenoyl-[ACP] + malonyl-[ACP] + H(+) = 3-oxo-(11Z)-octadecenoyl-[ACP] + holo-[ACP] + CO2 [RHEA:55040]
Other members. Genes: TERTU_1990 (C5BIL8), TERTU_2202 (C5BJI1), TERTU_2203 (C5BJI2), TERTU_2204 (C5BJI3), TERTU_2302 (C5BK57), TERTU_2377 (C5BKB7), TERTU_2379 (C5BKB8), accB (TERTU_3079, C5BP62), TERTU_3272 (C5BQ10), acpP (TERTU_3281, C5BQ18), TERTU_3289 (C5BQ26), acpP (TERTU_1721, C5BU60), TERTU_2378 (C6AR17)

Pathway: fatty acid biosynthesis (lipid metabolism) in Teredinibacter turnerae T7901.
